Organism: Amborella trichopoda
Source: MapMan bin assignment (PLAZA 5.0)

Proton:monovalent cation antiporter (18):
ATR0064G070, ATR0124G020, ATR0559G142, ATR0559G218, ATR0602G047, ATR0602G107, ATR0602G228, ATR0693G116, ATR0693G131, ATR0693G133, ATR0693G295, ATR0706G110, ATR0737G010, ATR0737G026, ATR0737G042, ATR0737G095, ATR0737G163, ATR1131G037

Proton:potassium cation antiporter (5):
ATR0757G139, ATR0757G073, ATR0680G345, ATR0767G253, ATR0705G169

MapMan bin: Solute transport > carrier-mediated transport > CPA superfamily > CPA-2 family
Identifier: 24.2.8.2
Parent bin: Solute transport > carrier-mediated transport > CPA superfamily
Child terms with annotated genes: Solute transport > carrier-mediated transport > CPA superfamily > CPA-2 family > proton:monovalent cation antiporter (CHX) (18); Solute transport > carrier-mediated transport > CPA superfamily > CPA-2 family > proton:potassium cation antiporter (KEA) (5)
